Organism: Aliiroseovarius crassostreae. Proteins placed by automatic annotation (unreviewed entries).

Member: 3-hydroxyacyl-CoA dehydrogenase (EC 1.1.1.35). Genes: AKJ29_18110 (A0A0P7JSY1), AKJ29_07270 (A0A0P7KJH3)
  a (3S)-3-hydroxyacyl-CoA + NAD(+) = a 3-oxoacyl-CoA + NADH + H(+) [RHEA:22432]
Other members. Genes: AKJ29_11095 (A0A0P7IX13)

Pathway: fatty acid beta-oxidation (lipid metabolism) in Aliiroseovarius crassostreae.
